Organism: Chitinophaga flava. Proteins placed by automatic annotation (unreviewed entries).

Other members. Genes: lspA (DF182_10765, A0A365Y4W2)

Pathway: lipoprotein biosynthesis (signal peptide cleavage) (protein modification) in Chitinophaga flava.
